Organism: Pseudogymnoascus verrucosus. Proteins placed by automatic annotation (unreviewed entries).

Other members. Genes: VE01_09883 (A0A1B8G7U9), VE01_09782 (A0A1B8G8E3), VE01_06387 (A0A1B8GG78), VE01_07513 (A0A1B8GGN6), VE01_06453 (A0A1B8GIQ4), VE01_04170 (A0A1B8GLH3), VE01_05507 (A0A1B8GM45), VE01_04353 (A0A1B8GNH7), VE01_03646 (A0A1B8GRX7), VE01_03250 (A0A1B8GSH6), BRE1 (VE01_02495, A0A1B8GT62), RBX1 (VE01_02307, A0A1B8GTD2), VE01_02966 (A0A1B8GUC7), VE01_01476 (A0A1B8GXA2), VE01_01069 (A0A1B8GXG5), HRD1 (VE01_01149, A0A1B8GXM2)

Pathway: protein ubiquitination (protein modification) in Pseudogymnoascus verrucosus.
